GMP biosynthesis in Acetobacteroides hydrogenigenes

Class: Purine metabolism. Proteins placed by automatic annotation (unreviewed entries).

Sub-pathway: GMP from XMP (L-Gln route)
Step 1 of 1: GMP synthase (glutamine-hydrolyzing) (EC 6.3.5.2). Genes: guaA (CLV25_103113, A0A4R2EP11)
  XMP + L-glutamine + ATP + H2O = GMP + L-glutamate + AMP + diphosphate + 2 H(+) [RHEA:11680]
